# RNA biosynthesis > RNA polymerase II-dependent transcription > transcription co-activation > TFIId complex > TATA-box-binding component

Organism: Aquilegia oxysepala
Source: MapMan bin assignment (PLAZA 5.0)

Genes assigned to this bin (2):
- Aqoxy5G04361
- Aqoxy7G00924

Identifier: 15.3.4.2.1
Parent bin: RNA biosynthesis > RNA polymerase II-dependent transcription > transcription co-activation > TFIId complex
